phosphatidylglycerol biosynthesis II (non-plastidic)

Organism: Brassica rapa ssp. Pekinensis
Source: ChinesecabbageCyc enzyme list, placed on PMN pathways by enzyme name (computationally predicted pathway/genome database)

Identifier: PWY4FS-8
Pathway class: Phosphatidylglycerol Biosynthesis
Sub-pathways: CDP-diacylglycerol biosynthesis I
Evidence in the reference record: computational

Summary (from the reference record of this pathway):
The biosynthesis of phosphatidylglycerol occurs at three subcellular locations, chloroplast, mitochondrion and ER. The chloroplastidic pathway (phosphatidylglycerol biosynthesis I (plastidic)) utilizes acyl-ACP as the acyl-donor [PMID 16774646], whereas the non-chloroplastidic pathway (depicted here) uses acyl-CoA as the acyl-donor.

Reaction steps:
[CDP-diacylglycerol biosynthesis I]
1. glycerone phosphate + NAD(P)H + H+ => sn-glycerol 3-phosphate + NAD(P)+ (EC 1.1.1.94; GLYC3PDEHYDROGBIOSYN-RXN)
   no enzyme is linked to this step in the database
2. an acyl-CoA + sn-glycerol 3-phosphate => a 2-lysophosphatidate + coenzyme A (EC 2.3.1.15; RXN-1381)
   enzyme: acyl-CoA:sn-glycerol-3-phosphate 1-O-acyltransferase, encoded by BRAA09G002350.3.5C, BRAA09G002990.3.5C, BRAA03G029800.3.5C, BRAA09G034310.3.5C, BRAA04G028200.3.5C, BRAA10G028860.3.5C, BRAA05G007380.3.5C, BRAA09G067910.3.5C, BRAA10G000380.3.5C, BRAA10G001150.3.5C, BRAA05G024130.3.5C, BRAA10G005170.3.5C, BRAA05G036040.3.5C, BRAA05G036550.3.5C, BRAA01G003150.3.5C, BRAA01G040770.3.5C, BRAA01G040800.3.5C, BRAA08G009300.3.5C, BRAA09G000590.3.5C
3. an acyl-CoA + a 2-lysophosphatidate => a phosphatidate + coenzyme A (EC 2.3.1.51; RXN-1623)
   enzyme: acyl-CoA:1-acyl-sn-glycerol-3-phosphate 2-O-acyltransferase, encoded by BRAA03G052560.3.5C, BRAA03G056990.3.5C, BRAA04G003450.3.5C, BRAA09G050120.3.5C, BRAA05G018890.3.5C, BRAA05G029330.3.5C, BRAA01G014950.3.5C, BRAA07G023700.3.5C, BRAA01G035330.3.5C, BRAA07G029010.3.5C, BRAA02G023360.3.5C
4. CTP + a phosphatidate + H+ => a CDP-diacylglycerol + diphosphate (EC 2.7.7.41; CDPDIGLYSYN-RXN)
   enzyme: CTP:phosphatidate cytidyltransferase, encoded by BRAA03G023710.3.5C, BRAA09G016390.3.5C, BRAA03G064940.3.5C, BRAA04G001870.3.5C, BRAA09G047210.3.5C, BRAA09G051340.3.5C, BRAA09G052240.3.5C, BRAA06G019900.3.5C, BRAA01G013040.3.5C, BRAA01G017580.3.5C
5. a CDP-diacylglycerol + sn-glycerol 3-phosphate => CMP + a phosphatidylglycerophosphate + H+ (EC 2.7.8.5; PHOSPHAGLYPSYN-RXN)
   enzyme: phosphatidylglycerophosphate synthase, encoded by BRAA03G020750.3.5C, BRAA04G005420.3.5C, BRAA09G047800.3.5C, BRAA04G029510.3.5C, BRAA07G010770.3.5C, BRAA07G022730.3.5C
6. a phosphatidylglycerophosphate + H2O => a phosphatidylglycerol + phosphate (EC 3.1.3.27; PGPPHOSPHA-RXN)
   enzyme: phosphatidylglycerophosphatase, encoded by BRAA07G024440.3.5C

Genes (47): BRAA09G002350.3.5C, BRAA09G002990.3.5C, BRAA03G029800.3.5C, BRAA09G034310.3.5C, BRAA04G028200.3.5C, BRAA10G028860.3.5C, BRAA05G007380.3.5C, BRAA09G067910.3.5C, BRAA10G000380.3.5C, BRAA10G001150.3.5C, BRAA05G024130.3.5C, BRAA10G005170.3.5C, BRAA05G036040.3.5C, BRAA05G036550.3.5C, BRAA01G003150.3.5C, BRAA01G040770.3.5C, BRAA01G040800.3.5C, BRAA08G009300.3.5C, BRAA09G000590.3.5C, BRAA03G052560.3.5C, BRAA03G056990.3.5C, BRAA04G003450.3.5C, BRAA09G050120.3.5C, BRAA05G018890.3.5C, BRAA05G029330.3.5C, BRAA01G014950.3.5C, BRAA07G023700.3.5C, BRAA01G035330.3.5C, BRAA07G029010.3.5C, BRAA02G023360.3.5C, BRAA03G023710.3.5C, BRAA09G016390.3.5C, BRAA03G064940.3.5C, BRAA04G001870.3.5C, BRAA09G047210.3.5C, BRAA09G051340.3.5C, BRAA09G052240.3.5C, BRAA06G019900.3.5C, BRAA01G013040.3.5C, BRAA01G017580.3.5C, BRAA03G020750.3.5C, BRAA04G005420.3.5C, BRAA09G047800.3.5C, BRAA04G029510.3.5C, BRAA07G010770.3.5C, BRAA07G022730.3.5C, BRAA07G024440.3.5C
